A KEGG organism pathway
Organism: Pampinifervens florentissimum (Prokaryotes > Bacteria > Aquificota > Pampinifervens)
The steps and any description are KEGG's general ones. This genome's genes are matched to them by orthology.
Only part of this genome's gene assignments is listed here.

Reactions
  Glycine => L-Serine. 5,10-Methylenetetrahydrofolate + Glycine + H2O <=> Tetrahydrofolate + L-Serine (R00945, EC 2.1.2.1). Catalysed by glycine hydroxymethyltransferase: G3M65_01120.
  2-Phospho-D-glycerate <=> Phosphoenolpyruvate. 2-Phospho-D-glycerate <=> Phosphoenolpyruvate + H2O (R00658, EC 4.2.1.11). Catalysed by enolase 1/2/3: eno (G3M65_00980).
  Oxaloacetate => (S)-Malate. (S)-Malate + NAD+ <=> Oxaloacetate + NADH + H+ (R00342, EC 1.1.1.37). Catalysed by malate dehydrogenase: G3M65_01965.
  Acetate <=> Acetyl-CoA. ATP + Acetate + CoA <=> AMP + Diphosphate + Acetyl-CoA (R00235, EC 6.2.1.1). Catalysed by acetyl-CoA synthetase: acs (G3M65_09550).
  (2R)-3-Sulfolactate => 3-Sulfopyruvate. (2R)-3-Sulfolactate + NAD+ <=> 3-Sulfopyruvate + NADH + H+ (R07136, EC 1.1.1.37). Catalysed by malate dehydrogenase: G3M65_01965.
  L-Serine => 5,10-Methylenetetrahydromethanopterin. L-Serine + 5,6,7,8-Tetrahydromethanopterin <=> 5,10-Methylenetetrahydromethanopterin + Glycine + H2O (R09099, EC 2.1.2.1). Catalysed by glycine hydroxymethyltransferase: G3M65_01120.
  2-Phospho-D-glycerate <=> 3-Phospho-D-glycerate (R01518, EC 5.4.2.12). Catalysed by 2,3-bisphosphoglycerate-independent phosphoglycerate mutase: G3M65_06270.
  Formate => CO2. Formate + NAD+ <=> H+ + CO2 + NADH (R00519, EC 1.17.1.9). Catalysed by formate dehydrogenase major subunit: fdnG (G3M65_07035); formate dehydrogenase iron-sulfur subunit: fdxH (G3M65_07040).
  Acetyl-CoA => Pyruvate. 2 Reduced ferredoxin + Acetyl-CoA + CO2 + 2 H+ <=> 2 Oxidized ferredoxin + Pyruvate + CoA (R01196, EC 1.2.7.1). Catalysed by pyruvate ferredoxin oxidoreductase alpha subunit: G3M65_05920.

This pathway is Methane metabolism - Pampinifervens florentissimum.
KEGG pathway pflo00680
Class: Metabolism > Energy metabolism
